Gut microbiome atlas model msp_0780: D-Glutamine and D-glutamate metabolism
Organism: unclassified Lachnoclostridium (metagenomic species pangenome msp_0780)
3 reactions.
The model file names no subsystems; reactions are grouped by the subsystem or pathway that their identifiers have in BiGG, VMH, KEGG or MetaCyc, so a group may be only a fragment of its pathway.

1. L-Glutamate racemase, EC 5.1.1.3
   L-Glutamate ⇌ D-Glutamate  (cytosol)

2. UDP-N-acetylmuramoyl-L-alanine:D-glutamate ligase(ADP-forming), EC 6.3.2.9
   ATP + D-Glutamate + UDP-N-acetylmuramoyl-L-alanine → ADP + Phosphate + H+ + UDP-N-acetylmuramoyl-L-alanyl-D-glutamate  (cytosol)

3. UDP-N-acetylmuramate:L-alanine ligase (ADP-forming), EC 6.3.2.8
   ATP + L-Alanine + UDP-MurNAc → ADP + Phosphate + H+ + UDP-N-acetylmuramoyl-L-alanine  (cytosol)